Organism: Kytococcus aerolatus. Proteins placed by automatic annotation (unreviewed entries).

Other members. Genes: SAMN05445756_0412 (A0A212T5I5)

Pathway: methylamine degradation (one-carbon metabolism) in Kytococcus aerolatus.
